Pathway: Apoptosis - multiple species - Semicossyphus pulcher (California sheephead)
KEGG pathway spul04215
Organism: Semicossyphus pulcher (California sheephead) (Eukaryotes > Animals > Fishes > other Teleostei)
Projected from a reference pathway through KEGG orthologs, so not all of it need apply to this organism.
Class: Cellular Processes > Cell growth and death

Apoptosis is an evolutionarily conserved process used by multicellular organisms to developmentally regulate cell number or to eliminate cells that are potentially detrimental to the organism. The major players are caspases, caspase inhibitors, members of the Bcl-2 family of pro- and anti-apoptotic proteins and adaptors of the Ced-4/APAF-1 type. Mammals, by comparison with Caenorhabditis and Drosophila, exhibit highly complex extrinsic and intrinsic pathways for apoptosis induction. However, recent analyses of whole genome sequences from cnidarians (e.g. Hydra) suggest that the caspase and Bcl-2 families were already highly complex in cnidarians and that Caenorhabditis and Drosophila lost many of the genes involved in apoptosis.

Interactions and regulation (reference wiring, genes placed by orthology)
  Key: -> activation, -| inhibition, => induced expression, =| repressed expression, --- binding, -+- dissociation, ..> indirect effect, -/- lost interaction, ... state change.
  tnfrsf1a/138589538 [TNFRSF1A] -> fadd
  fadd -> casp10/casp8/138611726 [CASP8]
  casp10/casp8/138611726 [CASP8] -> casp7/138602152 [CASP7]
  bida/bcl2l11 -| bcl2b group (bcl2b, bcl2l1, 138596009 [BCL2], 138605894 [BCL2L1])
  bcl2b group -| baxa/138593501 [BAX]
  138590864 [HTRA2] -| birc2 group (birc2, xiap, birc5b, birc5a)
  birc2 group -| casp9; casp7/138602152 [CASP7]; casp3a/138598046 [CASP3]
  casp9 -> casp7/138602152 [CASP7]; casp3a/138598046 [CASP3]
  septin4b/138594593 [SEPT4] -| birc2 group
  138592346 [CYC] -> apaf1
  apaf1 -> casp9
  mapk8a group (mapk8a, mapk8b, mapk9, mapk10) -> apaf1 (indirect effect)
  birc7 -| casp7/138602152 [CASP7]
  nradd/ngfrb/ngfra -> fadd

Genes
  apaf1 (138599337): apoptotic protease-activating factor [K02084]
  138593501: apoptosis regulator BAX [K02159]
  baxa (138602718): apoptosis regulator BAX [K02159]
  138596009: apoptosis regulator Bcl-2 [K02161]
  bcl2b (138612110): apoptosis regulator Bcl-2 [K02161]
  casp3a (138594428): (RefSeq) caspase-3a [K02187; EC 3.4.22.56]
  138598046: caspase-3-like [K02187; EC 3.4.22.56]
  fadd (138588241): FAS-associated death domain protein [K02373]
  boka (138607512): Bcl-2-related ovarian killer protein [K02561]
  bokb (138611961): Bcl-2-related ovarian killer protein [K02561]
  nradd (138584425): death domain-containing membrane protein NRADD [K02583]
  ngfrb (138593851): nerve growth factor receptor b [K02583]
  ngfra (138604411): tumor necrosis factor receptor superfamily member 16 [K02583]
  tnfrsf1a (138584718): tumor necrosis factor receptor superfamily member 1A [K03158]
  138589538: tumor necrosis factor receptor superfamily member 1A [K03158]
  casp7 (138593217): (RefSeq) caspase-7 [K04397; EC 3.4.22.60]
  138602152: caspase-3-like [K04397; EC 3.4.22.60]
  casp10 (138592919): (RefSeq) caspase-8 [K04398; EC 3.4.22.61]
  casp8 (138611725): (RefSeq) caspase-8 [K04398; EC 3.4.22.61]
  138611726: caspase-3-like isoform X1 [K04398; EC 3.4.22.61]
  casp9 (138589653): (RefSeq) caspase-9 [K04399; EC 3.4.22.62]
  mapk8a (138588293): mitogen-activated protein kinase 8/9/10 (c-Jun N-terminal kinase) [K04440; EC 2.7.11.24]
  mapk8b (138593647): mitogen-activated protein kinase 8/9/10 (c-Jun N-terminal kinase) [K04440; EC 2.7.11.24]
  mapk9 (138598620): mitogen-activated protein kinase 8/9/10 (c-Jun N-terminal kinase) [K04440; EC 2.7.11.24]
  mapk10 (138601939): mitogen-activated protein kinase 8/9/10 (c-Jun N-terminal kinase) [K04440; EC 2.7.11.24]
  bcl2l1 (138589722): Bcl-2-like 1 (apoptosis regulator Bcl-X) [K04570]
  138605894: Bcl-2-like 1 (apoptosis regulator Bcl-X) [K04570]
  xiap (138598194): (RefSeq) E3 ubiquitin-protein ligase XIAP [K04725; EC 2.3.2.27]
  bida (138613071): BH3 interacting domain death agonist [K04726]
  becn1 (138593269): beclin [K08334]
  138590864: serine protease HTRA2, mitochondrial-like [K08669; EC 3.4.21.108]
  birc5b (138590380): (RefSeq) baculoviral IAP repeat-containing protein 5b [K08731]
  birc5a (138593905): (RefSeq) baculoviral IAP repeat-containing protein 5a [K08731]
  138592346: cytochrome c-b [K08738]
  birc6 (138589009): (RefSeq) baculoviral IAP repeat-containing protein 6 isoform X1 [K10586; EC 2.3.2.23]
  birc2 (138596847): (RefSeq) baculoviral IAP repeat-containing protein 2 [K16060]
  birc7 (138590289): (RefSeq) LOW QUALITY PROTEIN: baculoviral IAP repeat-containing protein 7 [K16061]
  bcl2l11 (138588997): Bcl-2-like protein 11 [K16341]
  138594593: septin 4 [K16943]
  septin4b (138596744): septin 4 [K16943]
